KBase model GCF_001022135.1: Reactions with no subsystem (part 1 of 2)
Organism: Phytobacter ursingii
245 reactions and 222 genes.

1. palmitoyl-lipoteichoic acid synthesis (n=24), linked, glucose substituted, EC 2.4.1.52
   24 UDP-glucose + Palmitoyllipoteichoic acid (n=24), linked, unsubstituted ⇌ 24 UDP + Palmitoyllipoteichoic acid (n=24), linked, glucose substituted  (cytosol)
   Genes: AB182_RS06490

2. FACOAL160(ISO), EC 6.2.1.3
   ATP + CoA + fa6 → PPi + AMP + fa6coa  (cytosol)
   Genes: AB182_RS15325

3. isohexadecanoyl-1-acylglycerol-3-phosphate O-acyltransferase, EC 2.3.1.51
   fa6coa + 1-isohexadecanoyl-sn-glycerol 3-phosphate → CoA + H+ + 1,2-diisohexadecanoyl-sn-glycerol 3-phosphate  (cytosol)
   Genes: AB182_RS29260

4. isohexadecanoyl-phosphatidate cytidylyltransferase, EC 2.7.7.41
   CTP + 1,2-diisohexadecanoyl-sn-glycerol 3-phosphate ⇌ PPi + H+ + CDP-1,2-diisohexadecanoylglycerol  (cytosol)
   Genes: AB182_RS20875

5. isohexadecanoyl-CDPdiacylglycerol-serine O-phosphatidyltransferase, EC 2.7.8.8
   L-Serine + CDP-1,2-diisohexadecanoylglycerol → CMP + 2 H+ + Diisohexadecanoylphosphatidylserine  (cytosol)
   Genes: AB182_RS05535

6. isohexadecanoyl-phosphatidylserine decarboxylase, EC 4.1.1.65
   2 H+ + Diisohexadecanoylphosphatidylserine ⇌ CO2 + Diisohexadecanoylphosphatidylethanolamine  (cytosol)
   Genes: AB182_RS22940

7. isohexadecanoyl-CDPdiacylglycerol:sn-glycerol-3-phosphate 3-phosphatidyltransferase, EC 2.7.8.5
   Glycerol-3-phosphate + CDP-1,2-diisohexadecanoylglycerol ⇌ CMP + Diisohexadecanoylphosphatidylglycerophosphate  (cytosol)
   Genes: AB182_RS09135

8. isohexadecanoyl-Phosphatidylglycerophosphate phosphohydrolase, EC 3.1.3.27
   H2O + Diisohexadecanoylphosphatidylglycerophosphate → Phosphate + H+ + Diisohexadecanoylphosphatidylglycerol  (cytosol)
   Genes: AB182_RS19855 or AB182_RS13065

9. isohexadecanoyl-cardiolipin synthase
   2 Diisohexadecanoylphosphatidylglycerol ⇌ Glycerol + Isohexadecanoylcardiolipin (B. subtilis)  (cytosol)
   Genes: AB182_RS17280 and AB182_RS13250

10. stearoyl-cardiolipin synthase
   2 Phosphatidylglycerol dioctadecanoyl ⇌ Glycerol + Stearoylcardiolipin (B. subtilis)  (cytosol)
   Genes: AB182_RS17280 and AB182_RS13250

11. isoheptadecanoyl-cardiolipin synthase
   2 Diisoheptadecanoylphosphatidylglycerol ⇌ Glycerol + Isoheptadecanoylcardiolipin (B. subtilis)  (cytosol)
   Genes: AB182_RS17280 and AB182_RS13250

12. anteisoheptadecanoyl-cardiolipin synthase
   2 Dianteisoheptadecanoylphosphatidylglycerol ⇌ Glycerol + Anteisoheptadecanoylcardiolipin (B. subtilis)  (cytosol)
   Genes: AB182_RS17280 and AB182_RS13250

13. myristoyl-cardiolipin synthase
   2 Phosphatidylglycerol ditetradecanoyl ⇌ Glycerol + Myristoylcardiolipin (B. subtilis)  (cytosol)
   Genes: AB182_RS17280 and AB182_RS13250

14. isopentadecanoyl-cardiolipin synthase
   2 Diisopentadecanoylphosphatidylglycerol ⇌ Glycerol + Isopentadecanoylcardiolipin (B. subtilis)  (cytosol)
   Genes: AB182_RS17280 and AB182_RS13250

15. palmitoyl-cardiolipin synthase
   2 Phosphatidylglycerol dihexadecanoyl ⇌ Glycerol + Palmitoylcardiolipin (B. subtilis)  (cytosol)
   Genes: AB182_RS17280 and AB182_RS13250

16. isotetradecanoyl-cardiolipin synthase
   2 Diisotetradecanoylphosphatidylglycerol ⇌ Glycerol + Isotetradecanoylcardiolipin (B. subtilis)  (cytosol)
   Genes: AB182_RS17280 and AB182_RS13250

17. anteisopentadecanoyl-cardiolipin synthase
   2 Dianteisopentadecanoylphosphatidylglycerol ⇌ Glycerol + Anteisopentadecanoylcardiolipin (B. subtilis)  (cytosol)
   Genes: AB182_RS17280 and AB182_RS13250

18. GramNegativeBiomass auto biomass
   35.5403 H2O + 40.1102 ATP + 0.00309647 NAD + 0.00309647 NADP + 0.00309647 CoA + 0.00309647 FAD + 0.00309647 Pyridoxal phosphate + 0.00309647 S-Adenosyl-L-methionine + 0.219088 L-Glutamate + 0.00309647 Heme + 0.00309647 Mn2+ + 0.50987 Glycine + 0.00309647 Zn2+ + 0.427934 L-Alanine + 0.135407 GTP + 0.285438 L-Lysine + 0.200831 L-Aspartate + 0.00309647 GSH + 0.00309647 Sulfate + 0.246697 L-Arginine + 0.0841036 CTP + 0.219088 L-Glutamine + 0.179456 L-Serine + 0.00309647 TPP + 0.00309647 Cu2+ + 0.127801 L-Methionine + 0.0908319 UTP + 0.00309647 Ca2+ + 0.0472019 L-Tryptophan + 0.154519 L-Phenylalanine + 0.120677 L-Tyrosine + 0.0761465 L-Cysteine + 0.00309647 Tetrahydrofolate + 0.00309647 Cl- + 0.375389 L-Leucine + 0.0152192 dATP + 0.00309647 Putrescine + 0.0792636 L-Histidine + 0.184355 L-Proline + 0.200831 L-Asparagine + 0.00309647 Co2+ + 0.352233 L-Valine + 0.211073 L-Threonine + 0.00309647 Calomide + 0.00309647 10-Formyltetrahydrofolate + 0.00309647 K+ + 0.00309647 Riboflavin + 0.0168213 dGTP + 0.00309647 Mg + 0.00309647 Spermidine + 0.241799 L-Isoleucine + 0.00309647 5-Methyltetrahydrofolate + 0.0168213 dCTP + 0.0152192 TTP + 0.00309647 Siroheme + 0.0250106 Bactoprenyl diphosphate + 0.00309647 Fe2+ + 0.00309647 fe3 + 0.00309647 ACP + 0.00309647 2-Demethylmenaquinone 8 + 0.0250106 core oligosaccharide lipid A + 0.00309647 Menaquinone 8 + 0.010648 phosphatidylethanolamine dioctadecanoyl + 0.010648 Phosphatidylglycerol dioctadecanoyl + 0.00309647 Ubiquinone-8 + 0.0250106 Peptidoglycan polymer (n subunits) + 0.010648 Diisoheptadecanoylphosphatidylethanolamine + 0.010648 Dianteisoheptadecanoylphosphatidylethanolamine + 0.010648 Diisoheptadecanoylphosphatidylglycerol + 0.010648 Dianteisoheptadecanoylphosphatidylglycerol + 0.010648 Stearoylcardiolipin (B. subtilis) + 0.010648 Isoheptadecanoylcardiolipin (B. subtilis) + 0.010648 Anteisoheptadecanoylcardiolipin (B. subtilis) + Protein biosynthesis + DNA replication + RNA transcription → 40 ADP + 39.9969 Phosphate + 0.484599 PPi + 40 H+ + 0.00309647 Dimethylbenzimidazole + 0.00309647 Cobinamide + Biomass + 0.00309647 apo-ACP + 0.0250106 Peptidoglycan polymer (n-1 subunits)  (cytosol)

19. Teichoic acid (glucose substituted) export, EC 3.6.3.40
   Prenol-45n teichoic acid-glucose substituted + Peptidoglycan polymer (n-1 subunits) ⇌ H+ + Undecaprenylphosphate + glycerol teichoic acid (n=45), linked, glucose substituted  (cytosol)
   Genes: AB182_RS07920

20. Teichoic acid (unsubstituted) export, EC 3.6.3.40
   Prenol-45n teichoic acid + Peptidoglycan polymer (n-1 subunits) ⇌ H+ + Undecaprenylphosphate + glycerol teichoic acid (n=45), linked, unsubstituted  (cytosol)
   Genes: AB182_RS07920

21. Teichoic acid (D-alanine substituted) export, EC 3.6.3.40
   Prenol-45n teichoic acid-alanine substituted + Peptidoglycan polymer (n-1 subunits) ⇌ H+ + Undecaprenylphosphate + glycerol teichoic acid (n=45), linked, D-ala substituted  (cytosol)
   Genes: AB182_RS07920

22. Peptidoglycan subunit synthesis
   Undecaprenyl-diphospho-N-acetylmuramoyl--N-acetylglucosamine-L-ala-D-glu-meso-2-6-diaminopimeloyl-D-ala-D-ala + Peptidoglycan polymer (n-1 subunits) ⇌ Bactoprenyl diphosphate + Peptidoglycan polymer (n subunits)  (cytosol)
   Genes: AB182_RS20990 and AB182_RS27415

23. isohexadecanoyl-Diacylglycerol kinase, EC 2.7.1.107
   ATP + 1,2-Diisohexadecanoyl-sn-glycerol ⇌ ADP + 1,2-diisohexadecanoyl-sn-glycerol 3-phosphate  (cytosol)
   Genes: AB182_RS23420

24. isohexadecanoyl-glycerol-3-phosphate O-acyltransferase, EC 2.3.1.15
   Glycerol-3-phosphate + fa6coa → CoA + 1-isohexadecanoyl-sn-glycerol 3-phosphate  (cytosol)
   Genes: AB182_RS23425 or (AB182_RS29100 and AB182_RS09540)

25. 14-methyl-pentadecanoyl-ACP:[acyl-carrier-protein] transferase, EC 2.3.1.0
   CoA + 2 H+ + 14-methyl-pentadecanoyl-ACP ⇌ fa6coa + ACP  (cytosol)
   Genes: AB182_RS27630 and AB182_RS09550

26. [Acyl-carrier-protein] acetyltransferase
   CoA + Myristoyl-ACP ⇌ Myristoyl-CoA + ACP  (cytosol)
   Genes: AB182_RS27630 and AB182_RS09550

27. myristoyl-glycerol-3-phosphate O-acyltransferase, EC 2.3.1.15
   Glycerol-3-phosphate + Myristoyl-CoA → CoA + 1-tetradecanoyl-sn-glycerol 3-phosphate  (cytosol)
   Genes: AB182_RS23425 or (AB182_RS29100 and AB182_RS09540)

28. myristoyl-1-acylglycerol-3-phosphate O-acyltransferase, EC 2.3.1.51
   H+ + Myristoyl-CoA + 1-tetradecanoyl-sn-glycerol 3-phosphate → CoA + 1,2-ditetradecanoyl-sn-glycerol 3-phosphate  (cytosol)
   Genes: AB182_RS29260

29. stearyl-ACP:[acyl-carrier-protein] transferase, EC 2.3.1.3
   CoA + H+ + Octodecanoyl-ACP ⇌ strcoa + ACP  (cytosol)
   Genes: AB182_RS27630 and AB182_RS09550

30. stearoyl-1-acylglycerol-3-phosphate O-acyltransferase, EC 2.3.1.51
   H+ + strcoa + 1-octadecanoyl-sn-glycerol 3-phosphate → CoA + 1,2-dioctadecanoyl-sn-glycerol 3-phosphate  (cytosol)
   Genes: AB182_RS29260

31. 13-methyl-tetra-decanoyl-ACP:[acyl-carrier-protein] transferase, EC 2.3.1.0
   CoA + 2 H+ + 13-methyl-tetra-decanoyl-ACP ⇌ fa3coa + ACP  (cytosol)
   Genes: AB182_RS27630 and AB182_RS09550

32. isopentadecanoyl-glycerol-3-phosphate O-acyltransferase, EC 2.3.1.15
   Glycerol-3-phosphate + fa3coa → CoA + 1-isopentadecanoyl-sn-glycerol 3-phosphate  (cytosol)
   Genes: AB182_RS23425 or (AB182_RS29100 and AB182_RS09540)

33. isopentadecanoyl-1-acylglycerol-3-phosphate O-acyltransferase, EC 2.3.1.51
   fa3coa + 1-isopentadecanoyl-sn-glycerol 3-phosphate → CoA + H+ + 1,2-diisopentadecanoyl-sn-glycerol 3-phosphate  (cytosol)
   Genes: AB182_RS29260

34. isopentadecanoyl-Diacylglycerol kinase, EC 2.7.1.107
   ATP + 1,2-Diisopentadecanoyl-sn-glycerol ⇌ ADP + 1,2-diisopentadecanoyl-sn-glycerol 3-phosphate  (cytosol)
   Genes: AB182_RS23420

35. isopentadecanoyl-phosphatidate cytidylyltransferase, EC 2.7.7.41
   CTP + 1,2-diisopentadecanoyl-sn-glycerol 3-phosphate ⇌ PPi + H+ + CDP-1,2-diisopentadecanoylglycerol  (cytosol)
   Genes: AB182_RS20875

36. isopentadecanoyl-CDPdiacylglycerol:sn-glycerol-3-phosphate 3-phosphatidyltransferase, EC 2.7.8.5
   Glycerol-3-phosphate + CDP-1,2-diisopentadecanoylglycerol ⇌ CMP + Diisopentadecanoylphosphatidylglycerophosphate  (cytosol)
   Genes: AB182_RS09135

37. isopentadecanoyl-Phosphatidylglycerophosphate phosphohydrolase, EC 3.1.3.27
   H2O + Diisopentadecanoylphosphatidylglycerophosphate → Phosphate + H+ + Diisopentadecanoylphosphatidylglycerol  (cytosol)
   Genes: AB182_RS19855 or AB182_RS13065

38. isopentadecanoyl-CDPdiacylglycerol-serine O-phosphatidyltransferase, EC 2.7.8.8
   L-Serine + CDP-1,2-diisopentadecanoylglycerol → CMP + 2 H+ + Diisopentadecanoylphosphatidylserine  (cytosol)
   Genes: AB182_RS05535

39. isopentadecanoyl-phosphatidylserine decarboxylase, EC 4.1.1.65
   2 H+ + Diisopentadecanoylphosphatidylserine ⇌ CO2 + Diisopentadecanoylphosphatidylethanolamine  (cytosol)
   Genes: AB182_RS22940

40. 2-methylbutanoyl-CoA:[acyl-carrier-protein] transferase, EC 2.3.1.0
   2-Methylbutyryl-CoA + ACP ⇌ CoA + H+ + 2-methylbutyryl-ACP  (cytosol)
   Genes: AB182_RS27630 and AB182_RS09550

41. 4-methyl-3-oxo-hexanoyl-ACP:malonyl-[acyl-carrier-protein] C-acyltransferase (decarboxylating), EC 2.3.1.0
   Malonyl-acyl-carrierprotein- + 2-methylbutyryl-ACP → CO2 + ACP + 4-methyl-3-oxo-hexanoyl-ACP  (cytosol)
   Genes: AB182_RS09565 and AB182_RS20715 and AB182_RS09545

42. 2-methylpropionyl-CoA:[acyl-carrier-protein] transferase, EC 2.3.1.0
   Isobutyryl-CoA + ACP ⇌ CoA + H+ + isobutyryl-ACP  (cytosol)
   Genes: AB182_RS27630 and AB182_RS09550

43. 2-methylpropionyl-ACP:malonyl-[acyl-carrier-protein] C-acyltransferase (decarboxylating), EC 2.3.1.0
   Malonyl-acyl-carrierprotein- + isobutyryl-ACP → CO2 + ACP + 4-methyl-3-oxo-pentanoyl-ACP  (cytosol)
   Genes: AB182_RS09565 and AB182_RS20715 and AB182_RS09545

44. 14-methyl-hexa-decanoyl-ACP:[acyl-carrier-protein] transferase, EC 2.3.1.0
   CoA + 2 H+ + 14-methyl-hexa-decanoyl-ACP ⇌ fa12coa + ACP  (cytosol)
   Genes: AB182_RS27630 and AB182_RS09550

45. anteisoheptadecanoyl-1-acylglycerol-3-phosphate O-acyltransferase, EC 2.3.1.51
   fa12coa + 1-anteisoheptadecanoyl-sn-glycerol 3-phosphate → CoA + H+ + 1,2-dianteisoheptadecanoyl-sn-glycerol 3-phosphate  (cytosol)
   Genes: AB182_RS29260

46. anteisoheptadecanoyl-Diacylglycerol kinase, EC 2.7.1.107
   ATP + 1,2-Dianteisoheptadecanoyl-sn-glycerol ⇌ ADP + 1,2-dianteisoheptadecanoyl-sn-glycerol 3-phosphate  (cytosol)
   Genes: AB182_RS23420

47. anteisoheptadecanoyl-phosphatidate cytidylyltransferase, EC 2.7.7.41
   CTP + 1,2-dianteisoheptadecanoyl-sn-glycerol 3-phosphate ⇌ PPi + H+ + CDP-1,2-dianteisoheptadecanoylglycerol  (cytosol)
   Genes: AB182_RS20875

48. anteisoheptadecanoyl-CDPdiacylglycerol-serine O-phosphatidyltransferase, EC 2.7.8.8
   L-Serine + CDP-1,2-dianteisoheptadecanoylglycerol → CMP + 2 H+ + Dianteisoheptadecanoylphosphatidylserine  (cytosol)
   Genes: AB182_RS05535

49. anteisoheptadecanoyl-phosphatidylserine decarboxylase, EC 4.1.1.65
   2 H+ + Dianteisoheptadecanoylphosphatidylserine ⇌ CO2 + Dianteisoheptadecanoylphosphatidylethanolamine  (cytosol)
   Genes: AB182_RS22940

50. anteisoheptadecanoyl-CDPdiacylglycerol:sn-glycerol-3-phosphate 3-phosphatidyltransferase, EC 2.7.8.5
   Glycerol-3-phosphate + CDP-1,2-dianteisoheptadecanoylglycerol ⇌ CMP + Dianteisoheptadecanoylphosphatidylglycerophosphate  (cytosol)
   Genes: AB182_RS09135

51. anteisoheptadecanoyl-Phosphatidylglycerophosphate phosphohydrolase, EC 3.1.3.27
   H2O + Dianteisoheptadecanoylphosphatidylglycerophosphate → Phosphate + H+ + Dianteisoheptadecanoylphosphatidylglycerol  (cytosol)
   Genes: AB182_RS19855 or AB182_RS13065

52. anteisoheptadecanoyl-glycerol-3-phosphate O-acyltransferase, EC 2.3.1.15
   Glycerol-3-phosphate + fa12coa → CoA + 1-anteisoheptadecanoyl-sn-glycerol 3-phosphate  (cytosol)
   Genes: AB182_RS23425 or (AB182_RS29100 and AB182_RS09540)

53. 12-methyl-tetra-decanoyl-ACP:[acyl-carrier-protein] transferase, EC 2.3.1.0
   CoA + 2 H+ + 12-methyl-tetra-decanoyl-ACP ⇌ fa4coa + ACP  (cytosol)
   Genes: AB182_RS27630 and AB182_RS09550

54. anteisopentadecanoyl-glycerol-3-phosphate O-acyltransferase, EC 2.3.1.15
   Glycerol-3-phosphate + fa4coa → CoA + 1-anteisopentadecanoyl-sn-glycerol 3-phosphate  (cytosol)
   Genes: AB182_RS23425 or (AB182_RS29100 and AB182_RS09540)

55. anteisopentadecanoyl-1-acylglycerol-3-phosphate O-acyltransferase, EC 2.3.1.51
   fa4coa + 1-anteisopentadecanoyl-sn-glycerol 3-phosphate → CoA + H+ + 1,2-dianteisopentadecanoyl-sn-glycerol 3-phosphate  (cytosol)
   Genes: AB182_RS29260

56. anteisopentadecanoyl-phosphatidate cytidylyltransferase, EC 2.7.7.41
   CTP + 1,2-dianteisopentadecanoyl-sn-glycerol 3-phosphate ⇌ PPi + H+ + CDP-1,2-dianteisopentadecanoylglycerol  (cytosol)
   Genes: AB182_RS20875

57. anteisopentadecanoyl-CDPdiacylglycerol-serine O-phosphatidyltransferase, EC 2.7.8.8
   L-Serine + CDP-1,2-dianteisopentadecanoylglycerol → CMP + 2 H+ + Dianteisopentadecanoylphosphatidylserine  (cytosol)
   Genes: AB182_RS05535

58. anteisopentadecanoyl-phosphatidylserine decarboxylase, EC 4.1.1.65
   2 H+ + Dianteisopentadecanoylphosphatidylserine ⇌ CO2 + Dianteisopentadecanoylphosphatidylethanolamine  (cytosol)
   Genes: AB182_RS22940

59. anteisopentadecanoyl-CDPdiacylglycerol:sn-glycerol-3-phosphate 3-phosphatidyltransferase, EC 2.7.8.5
   Glycerol-3-phosphate + CDP-1,2-dianteisopentadecanoylglycerol ⇌ CMP + Dianteisopentadecanoylphosphatidylglycerophosphate  (cytosol)
   Genes: AB182_RS09135

60. anteisopentadecanoyl-Phosphatidylglycerophosphate phosphohydrolase, EC 3.1.3.27
   H2O + Dianteisopentadecanoylphosphatidylglycerophosphate → Phosphate + H+ + Dianteisopentadecanoylphosphatidylglycerol  (cytosol)
   Genes: AB182_RS19855 or AB182_RS13065

61. anteisopentadecanoyl-Diacylglycerol kinase, EC 2.7.1.107
   ATP + 1,2-Dianteisopentadecanoyl-sn-glycerol ⇌ ADP + 1,2-dianteisopentadecanoyl-sn-glycerol 3-phosphate  (cytosol)
   Genes: AB182_RS23420

62. 12-methyl-tridecanoyl-ACP:[acyl-carrier-protein] transferase, EC 2.3.1.0
   CoA + 2 H+ + 12-methyl-tridecanoyl-ACP ⇌ fa1coa + ACP  (cytosol)
   Genes: AB182_RS27630 and AB182_RS09550

63. isotetradecanoyl-1-acylglycerol-3-phosphate O-acyltransferase, EC 2.3.1.51
   fa1coa + 1-isotetradecanoyl-sn-glycerol 3-phosphate → CoA + H+ + 1,2-diisotetradecanoyl-sn-glycerol 3-phosphate  (cytosol)
   Genes: AB182_RS29260

64. isotetradecanoyl-phosphatidate cytidylyltransferase, EC 2.7.7.41
   CTP + 1,2-diisotetradecanoyl-sn-glycerol 3-phosphate ⇌ PPi + H+ + CDP-1,2-diisotetradecanoylglycerol  (cytosol)
   Genes: AB182_RS20875

65. isotetradecanoyl-CDPdiacylglycerol-serine O-phosphatidyltransferase, EC 2.7.8.8
   L-Serine + CDP-1,2-diisotetradecanoylglycerol → CMP + 2 H+ + Diisotetradecanoylphosphatidylserine  (cytosol)
   Genes: AB182_RS05535

66. isotetradecanoyl-phosphatidylserine decarboxylase, EC 4.1.1.65
   2 H+ + Diisotetradecanoylphosphatidylserine ⇌ CO2 + Diisotetradecanoylphosphatidylethanolamine  (cytosol)
   Genes: AB182_RS22940

67. isotetradecanoyl-CDPdiacylglycerol:sn-glycerol-3-phosphate 3-phosphatidyltransferase, EC 2.7.8.5
   Glycerol-3-phosphate + CDP-1,2-diisotetradecanoylglycerol ⇌ CMP + Diisotetradecanoylphosphatidylglycerophosphate  (cytosol)
   Genes: AB182_RS09135

68. isotetradecanoyl-Phosphatidylglycerophosphate phosphohydrolase, EC 3.1.3.27
   H2O + Diisotetradecanoylphosphatidylglycerophosphate → Phosphate + H+ + Diisotetradecanoylphosphatidylglycerol  (cytosol)
   Genes: AB182_RS19855 or AB182_RS13065

69. isotetradecanoyl-Diacylglycerol kinase, EC 2.7.1.107
   ATP + 1,2-Diisotetradecanoyl-sn-glycerol ⇌ ADP + 1,2-diisotetradecanoyl-sn-glycerol 3-phosphate  (cytosol)
   Genes: AB182_RS23420

70. isotetradecanoyl-glycerol-3-phosphate O-acyltransferase, EC 2.3.1.15
   Glycerol-3-phosphate + fa1coa → CoA + 1-isotetradecanoyl-sn-glycerol 3-phosphate  (cytosol)
   Genes: AB182_RS23425 or (AB182_RS29100 and AB182_RS09540)

71. 15-methyl-hexa-decanoyl-ACP:[acyl-carrier-protein] transferase, EC 2.3.1.0
   CoA + 2 H+ + 15-methyl-hexa-decanoyl-ACP ⇌ fa11coa + ACP  (cytosol)
   Genes: AB182_RS27630 and AB182_RS09550

72. isoheptadecanoyl-glycerol-3-phosphate O-acyltransferase, EC 2.3.1.15
   Glycerol-3-phosphate + fa11coa → CoA + 1-isoheptadecanoyl-sn-glycerol 3-phosphate  (cytosol)
   Genes: AB182_RS23425 or (AB182_RS29100 and AB182_RS09540)

73. isoheptadecanoyl-1-acylglycerol-3-phosphate O-acyltransferase, EC 2.3.1.51
   fa11coa + 1-isoheptadecanoyl-sn-glycerol 3-phosphate → CoA + H+ + 1,2-diisoheptadecanoyl-sn-glycerol 3-phosphate  (cytosol)
   Genes: AB182_RS29260

74. isoheptadecanoyl-Diacylglycerol kinase, EC 2.7.1.107
   ATP + 1,2-Diisoheptadecanoyl-sn-glycerol ⇌ ADP + 1,2-diisoheptadecanoyl-sn-glycerol 3-phosphate  (cytosol)
   Genes: AB182_RS23420

75. isoheptadecanoyl-phosphatidate cytidylyltransferase, EC 2.7.7.41
   CTP + 1,2-diisoheptadecanoyl-sn-glycerol 3-phosphate ⇌ PPi + H+ + CDP-1,2-diisoheptadecanoylglycerol  (cytosol)
   Genes: AB182_RS20875

76. isoheptadecanoyl-CDPdiacylglycerol-serine O-phosphatidyltransferase, EC 2.7.8.8
   L-Serine + CDP-1,2-diisoheptadecanoylglycerol → CMP + 2 H+ + Diisoheptadecanoylphosphatidylserine  (cytosol)
   Genes: AB182_RS05535

77. isoheptadecanoyl-phosphatidylserine decarboxylase, EC 4.1.1.65
   2 H+ + Diisoheptadecanoylphosphatidylserine ⇌ CO2 + Diisoheptadecanoylphosphatidylethanolamine  (cytosol)
   Genes: AB182_RS22940

78. isoheptadecanoyl-CDPdiacylglycerol:sn-glycerol-3-phosphate 3-phosphatidyltransferase, EC 2.7.8.5
   Glycerol-3-phosphate + CDP-1,2-diisoheptadecanoylglycerol ⇌ CMP + Diisoheptadecanoylphosphatidylglycerophosphate  (cytosol)
   Genes: AB182_RS09135

79. isoheptadecanoyl-Phosphatidylglycerophosphate phosphohydrolase, EC 3.1.3.27
   H2O + Diisoheptadecanoylphosphatidylglycerophosphate → Phosphate + H+ + Diisoheptadecanoylphosphatidylglycerol  (cytosol)
   Genes: AB182_RS19855 or AB182_RS13065

80. 3-methylbutanoyl-CoA:[acyl-carrier-protein] transferase, EC 2.3.1.0
   Isovaleryl-CoA + ACP ⇌ CoA + H+ + isovaleryl-ACP  (cytosol)
   Genes: AB182_RS27630 and AB182_RS09550

81. 3-methylbutanoyl-ACP:malonyl-[acyl-carrier-protein] C-acyltransferase (decarboxylating), EC 2.3.1.0
   Malonyl-acyl-carrierprotein- + isovaleryl-ACP → CO2 + ACP + 5-methyl-3-oxo-hexanoyl-ACP  (cytosol)
   Genes: AB182_RS09565 and AB182_RS20715 and AB182_RS09545

82. 5-methyl-3-oxo-hexanoyl-ACP:NADP+ oxidoreductase, EC 1.1.1.0
   NADPH + H+ + 5-methyl-3-oxo-hexanoyl-ACP ⇌ NADP + 5-methyl-3-hydroxy-hexanoyl-ACP  (cytosol)
   Genes: AB182_RS11645 and AB182_RS28195 and AB182_RS11560 and AB182_RS09555 and AB182_RS14520 and AB182_RS28775 and AB182_RS08360 and AB182_RS25535

83. 5-methyl-3-hydroxy-hexanoyl-ACP hydro-lyase, EC 4.2.1.0
   5-methyl-3-hydroxy-hexanoyl-ACP → H2O + 5-methyl-trans-hex-2-enoyl-ACP  (cytosol)

84. 5-methyl-trans-hex-2-enoyl-ACP:NAD+ oxidoreductase (A-specific), EC 1.3.1.0
   NADH + H+ + 5-methyl-trans-hex-2-enoyl-ACP → NAD + 5-methyl-hexanoyl-ACP  (cytosol)
   Genes: AB182_RS13005

85. 5-methyl-hexanoyl-ACP:malonyl-[acyl-carrier-protein] C-acyltransferase (decarboxylating), EC 2.3.1.0
   Malonyl-acyl-carrierprotein- + 5-methyl-hexanoyl-ACP → CO2 + ACP + 7-methyl-3-oxo-octanoyl-ACP  (cytosol)
   Genes: AB182_RS09565 and AB182_RS20715 and AB182_RS09545

86. 7-methyl-3-oxo-octanoyl-ACP:NADP+ oxidoreductase, EC 1.1.1.0
   NADPH + H+ + 7-methyl-3-oxo-octanoyl-ACP ⇌ NADP + 7-methyl-3-hydroxy-octanoyl-ACP  (cytosol)
   Genes: AB182_RS11645 and AB182_RS11560 and AB182_RS28195 and AB182_RS09555 and AB182_RS14520 and AB182_RS28775 and AB182_RS08360 and AB182_RS25535

87. 7-methyl-3-hydroxy-octanoyl-ACP hydro-lyase, EC 4.2.1.0
   7-methyl-3-hydroxy-octanoyl-ACP → H2O + 7-methyl-trans-oct-2-enoyl-ACP  (cytosol)

88. 7-methyl-trans-oct-2-enoyl-ACP:NAD+ oxidoreductase (A-specific), EC 1.3.1.0
   NADH + H+ + 7-methyl-trans-oct-2-enoyl-ACP → NAD + 7-methyl-octanoyl-ACP  (cytosol)
   Genes: AB182_RS13005

89. 7-methyl-octanoyl-ACP:malonyl-[acyl-carrier-protein] C-acyltransferase (decarboxylating), EC 2.3.1.0
   Malonyl-acyl-carrierprotein- + 7-methyl-octanoyl-ACP → CO2 + ACP + 9-methyl-3-oxo-decanoyl-ACP  (cytosol)
   Genes: AB182_RS09565 and AB182_RS20715 and AB182_RS09545

90. 9-methyl-3-oxo-decanoyl-ACP:NADP+ oxidoreductase, EC 1.1.1.0
   NADPH + H+ + 9-methyl-3-oxo-decanoyl-ACP ⇌ NADP + 9-methyl-3-hydroxy-decanoyl-ACP  (cytosol)
   Genes: AB182_RS25535 and AB182_RS11645 and AB182_RS11560 and AB182_RS09555 and AB182_RS14520 and AB182_RS28775 and AB182_RS08360 and AB182_RS28195

91. 9-methyl-3-hydroxy-decanoyl-ACP hydro-lyase, EC 4.2.1.0
   9-methyl-3-hydroxy-decanoyl-ACP → H2O + 9-methyl-trans-dec-2-enoyl-ACP  (cytosol)

92. 9-methyl-trans-dec-2-enoyl-ACP:NAD+ oxidoreductase (A-specific), EC 1.3.1.0
   NADH + H+ + 9-methyl-trans-dec-2-enoyl-ACP → NAD + 9-methyl-decanoyl-ACP  (cytosol)
   Genes: AB182_RS13005

93. 9-methyl-decanoyl-ACP:malonyl-[acyl-carrier-protein] C-acyltransferase (decarboxylating), EC 2.3.1.0
   Malonyl-acyl-carrierprotein- + 9-methyl-decanoyl-ACP → CO2 + ACP + 11-methyl-3-oxo-dodecanoyl-ACP  (cytosol)
   Genes: AB182_RS09565 and AB182_RS20715 and AB182_RS09545

94. 11-methyl-3-oxo-dodecanoyl-ACP:NADP+ oxidoreductase, EC 1.1.1.0
   NADPH + H+ + 11-methyl-3-oxo-dodecanoyl-ACP ⇌ NADP + 11-methyl-3-hydroxy-dodecanoyl-ACP  (cytosol)
   Genes: AB182_RS11645 and AB182_RS28195 and AB182_RS11560 and AB182_RS09555 and AB182_RS14520 and AB182_RS28775 and AB182_RS08360 and AB182_RS25535

95. 11-methyl-3-hydroxy-dodecanoyl-ACP hydro-lyase, EC 4.2.1.0
   11-methyl-3-hydroxy-dodecanoyl-ACP → H2O + 11-methyl-trans-dodec-2-enoyl-ACP  (cytosol)

96. 11-methyl-trans-dodec-2-enoyl-ACP:NAD+ oxidoreductase (A-specific), EC 1.3.1.0
   NADH + H+ + 11-methyl-trans-dodec-2-enoyl-ACP → NAD + 11-methyl-dodecanoyl-ACP  (cytosol)
   Genes: AB182_RS13005

97. 11-methyl-dodecanoyl-ACP:malonyl-[acyl-carrier-protein] C-acyltransferase (decarboxylating), EC 2.3.1.0
   Malonyl-acyl-carrierprotein- + 11-methyl-dodecanoyl-ACP → CO2 + ACP + 13-methyl-3-oxo-tetra-decanoyl-ACP  (cytosol)
   Genes: AB182_RS09565 and AB182_RS20715 and AB182_RS09545

98. 13-methyl-3-oxo-tetra-decanoyl-ACP:NADP+ oxidoreductase, EC 1.1.1.0
   NADPH + H+ + 13-methyl-3-oxo-tetra-decanoyl-ACP ⇌ NADP + 13-methyl-3-hydroxy-tetra-decanoyl-ACP  (cytosol)
   Genes: AB182_RS11645 and AB182_RS28195 and AB182_RS11560 and AB182_RS09555 and AB182_RS14520 and AB182_RS28775 and AB182_RS08360 and AB182_RS25535

99. 13-methyl-3-hydroxy-tetra-decanoyl-ACP hydro-lyase, EC 4.2.1.0
   13-methyl-3-hydroxy-tetra-decanoyl-ACP → H2O + 13-methyl-trans-tetra-dec-2-enoyl-ACP  (cytosol)

100. 13-methyl-trans-tetra-dec-2-enoyl-ACP:NAD+ oxidoreductase (A-specific), EC 1.3.1.0
   NADH + H+ + 13-methyl-trans-tetra-dec-2-enoyl-ACP → NAD + 13-methyl-tetra-decanoyl-ACP  (cytosol)
   Genes: AB182_RS13005

101. 13-methyl-tetra-decanoyl-ACP:malonyl-[acyl-carrier-protein] C-acyltransferase (decarboxylating), EC 2.3.1.0
   Malonyl-acyl-carrierprotein- + 13-methyl-tetra-decanoyl-ACP → CO2 + ACP + 15-methyl-3-oxo-hexa-decanoyl-ACP  (cytosol)
   Genes: AB182_RS09565 and AB182_RS20715 and AB182_RS09545

102. 15-methyl-3-oxo-hexa-decanoyl-ACP:NADP+ oxidoreductase, EC 1.1.1.0
   NADPH + H+ + 15-methyl-3-oxo-hexa-decanoyl-ACP ⇌ NADP + 15-methyl-3-hydroxy-hexa-decanoyl-ACP  (cytosol)
   Genes: AB182_RS11645 and AB182_RS11560 and AB182_RS28195 and AB182_RS09555 and AB182_RS14520 and AB182_RS28775 and AB182_RS08360 and AB182_RS25535

103. 15-methyl-3-hydroxy-hexa-decanoyl-ACP hydro-lyase, EC 4.2.1.0
   15-methyl-3-hydroxy-hexa-decanoyl-ACP → H2O + 15-methyl-trans-hexa-dec-2-enoyl-ACP  (cytosol)

104. 15-methyl-trans-hexa-dec-2-enoyl-ACP:NAD+ oxidoreductase (A-specific), EC 1.3.1.0
   NADH + H+ + 15-methyl-trans-hexa-dec-2-enoyl-ACP → NAD + 15-methyl-hexa-decanoyl-ACP  (cytosol)
   Genes: AB182_RS13005

105. 4-methyl-3-oxo-pentanoyl-ACP:NADP+ oxidoreductase, EC 1.1.1.0
   NADPH + H+ + 4-methyl-3-oxo-pentanoyl-ACP ⇌ NADP + 4-methyl-3-hydroxy-pentanoyl-ACP  (cytosol)
   Genes: AB182_RS11645 and AB182_RS28195 and AB182_RS11560 and AB182_RS09555 and AB182_RS14520 and AB182_RS28775 and AB182_RS08360 and AB182_RS25535

106. 4-methyl-3-oxo-hexanoyl-ACP:NADP+ oxidoreductase, EC 1.1.1.0
   NADPH + H+ + 4-methyl-3-oxo-hexanoyl-ACP ⇌ NADP + 4-methyl-3-hydroxy-hexanoyl-ACP  (cytosol)
   Genes: AB182_RS25535 and AB182_RS11645 and AB182_RS11560 and AB182_RS09555 and AB182_RS14520 and AB182_RS28775 and AB182_RS08360 and AB182_RS28195

107. 4-methyl-3-hydroxy-hexanoyl-ACP hydro-lyase, EC 4.2.1.0
   4-methyl-3-hydroxy-hexanoyl-ACP → H2O + 4-methyl-trans-hex-2-enoyl-ACP  (cytosol)

108. 4-methyl-trans-hex-2-enoyl-ACP:NAD+ oxidoreductase (A-specific), EC 1.3.1.0
   NADH + H+ + 4-methyl-trans-hex-2-enoyl-ACP → NAD + 4-methyl-hexanoyl-ACP  (cytosol)
   Genes: AB182_RS13005

109. 4-methyl-hexanoyl-ACP:malonyl-[acyl-carrier-protein] C-acyltransferase (decarboxylating), EC 2.3.1.0
   Malonyl-acyl-carrierprotein- + 4-methyl-hexanoyl-ACP → CO2 + ACP + 6-methyl-3-oxo-octanoyl-ACP  (cytosol)
   Genes: AB182_RS09565 and AB182_RS20715 and AB182_RS09545

110. 6-methyl-3-oxo-octanoyl-ACP:NADP+ oxidoreductase, EC 1.1.1.0
   NADPH + H+ + 6-methyl-3-oxo-octanoyl-ACP ⇌ NADP + 6-methyl-3-hydroxy-octanoyl-ACP  (cytosol)
   Genes: AB182_RS11645 and AB182_RS28195 and AB182_RS11560 and AB182_RS09555 and AB182_RS14520 and AB182_RS28775 and AB182_RS08360 and AB182_RS25535

111. 6-methyl-3-hydroxy-octanoyl-ACP hydro-lyase, EC 4.2.1.0
   6-methyl-3-hydroxy-octanoyl-ACP → H2O + 6-methyl-trans-oct-2-enoyl-ACP  (cytosol)

112. 6-methyl-trans-oct-2-enoyl-ACP:NAD+ oxidoreductase (A-specific), EC 1.3.1.0
   NADH + H+ + 6-methyl-trans-oct-2-enoyl-ACP → NAD + 6-methyl-octanoyl-ACP  (cytosol)
   Genes: AB182_RS13005

113. 6-methyl-octanoyl-ACP:malonyl-[acyl-carrier-protein] C-acyltransferase (decarboxylating), EC 2.3.1.0
   Malonyl-acyl-carrierprotein- + 6-methyl-octanoyl-ACP → CO2 + ACP + 8-methyl-3-oxo-decanoyl-ACP  (cytosol)
   Genes: AB182_RS09565 and AB182_RS20715 and AB182_RS09545

114. 8-methyl-3-oxo-decanoyl-ACP:NADP+ oxidoreductase, EC 1.1.1.0
   NADPH + H+ + 8-methyl-3-oxo-decanoyl-ACP ⇌ NADP + 8-methyl-3-hydroxy-decanoyl-ACP  (cytosol)
   Genes: AB182_RS11645 and AB182_RS11560 and AB182_RS28195 and AB182_RS09555 and AB182_RS14520 and AB182_RS28775 and AB182_RS08360 and AB182_RS25535

115. 8-methyl-3-hydroxy-decanoyl-ACP hydro-lyase, EC 4.2.1.0
   8-methyl-3-hydroxy-decanoyl-ACP → H2O + 8-methyl-trans-dec-2-enoyl-ACP  (cytosol)

116. 8-methyl-trans-dec-2-enoyl-ACP:NAD+ oxidoreductase (A-specific), EC 1.3.1.0
   NADH + H+ + 8-methyl-trans-dec-2-enoyl-ACP → NAD + 8-methyl-decanoyl-ACP  (cytosol)
   Genes: AB182_RS13005

117. 8-methyl-decanoyl-ACP:malonyl-[acyl-carrier-protein] C-acyltransferase (decarboxylating), EC 2.3.1.0
   Malonyl-acyl-carrierprotein- + 8-methyl-decanoyl-ACP → CO2 + ACP + 10-methyl-3-oxo-dodecanoyl-ACP  (cytosol)
   Genes: AB182_RS09565 and AB182_RS20715 and AB182_RS09545

118. 10-methyl-3-oxo-dodecanoyl-ACP:NADP+ oxidoreductase, EC 1.1.1.0
   NADPH + H+ + 10-methyl-3-oxo-dodecanoyl-ACP ⇌ NADP + 10-methyl-3-hydroxy-dodecanoyl-ACP  (cytosol)
   Genes: AB182_RS11645 and AB182_RS11560 and AB182_RS28195 and AB182_RS09555 and AB182_RS14520 and AB182_RS28775 and AB182_RS08360 and AB182_RS25535

119. 10-methyl-3-hydroxy-dodecanoyl-ACP hydro-lyase, EC 4.2.1.0
   10-methyl-3-hydroxy-dodecanoyl-ACP → H2O + 10-methyl-trans-dodec-2-enoyl-ACP  (cytosol)

120. 10-methyl-trans-dodec-2-enoyl-ACP:NAD+ oxidoreductase (A-specific), EC 1.3.1.0
   NADH + H+ + 10-methyl-trans-dodec-2-enoyl-ACP → NAD + 10-methyl-dodecanoyl-ACP  (cytosol)
   Genes: AB182_RS13005

121. 10-methyl-dodecanoyl-ACP:malonyl-[acyl-carrier-protein] C-acyltransferase (decarboxylating), EC 2.3.1.0
   Malonyl-acyl-carrierprotein- + 10-methyl-dodecanoyl-ACP → CO2 + ACP + 12-methyl-3-oxo-tetra-decanoyl-ACP  (cytosol)
   Genes: AB182_RS09565 and AB182_RS20715 and AB182_RS09545

122. 12-methyl-3-oxo-tetra-decanoyl-ACP:NADP+ oxidoreductase, EC 1.1.1.0
   NADPH + H+ + 12-methyl-3-oxo-tetra-decanoyl-ACP ⇌ NADP + 12-methyl-3-hydroxy-tetra-decanoyl-ACP  (cytosol)
   Genes: AB182_RS25535 and AB182_RS11645 and AB182_RS11560 and AB182_RS09555 and AB182_RS14520 and AB182_RS28775 and AB182_RS08360 and AB182_RS28195

123. 12-methyl-3-hydroxy-tetra-decanoyl-ACP hydro-lyase, EC 4.2.1.0
   12-methyl-3-hydroxy-tetra-decanoyl-ACP → H2O + 12-methyl-trans-tetra-dec-2-enoyl-ACP  (cytosol)